GDP-L-fucose biosynthesis via de novo pathway in Mangrovibacterium diazotrophicum

Class: Nucleotide-sugar biosynthesis. Proteins placed by automatic annotation (unreviewed entries).

Sub-pathway: GDP-L-fucose from GDP-alpha-D-mannose
Step 2 of 2: GDP-L-fucose synthase (EC 1.1.1.271). Genes: fcl (BC643_4524, A0A419VVL9)
  GDP-beta-L-fucose + NADP(+) = GDP-4-dehydro-alpha-D-rhamnose + NADPH + H(+) [RHEA:18885]
